A KEGG organism pathway
Organism: Aeromicrobium erythreum (Prokaryotes > Bacteria > Actinomycetota > Aeromicrobium)
Projected from a reference pathway through KEGG orthologs, so not all of it need apply to this organism.

Reaction sequence 1
1) D-Fructose 6-phosphate <=> D-Mannose 6-phosphate. D-Mannose 6-phosphate <=> D-Fructose 6-phosphate (R00772, EC 5.3.1.8). Catalysed by mannose-6-phosphate isomerase: AERYTH_16850, AERYTH_14225.
2) D-Mannose 6-phosphate <=> D-Mannose 1-phosphate (R01818, EC 5.4.2.8). Catalysed by phosphomannomutase: AERYTH_12600, manB (AERYTH_05035).
3) D-Mannose 1-phosphate => GDP-mannose. GTP + D-Mannose 1-phosphate <=> Diphosphate + GDP-mannose (R00885, EC 2.7.7.13). Catalysed by mannose-1-phosphate guanylyltransferase: AERYTH_14215.

Reaction sequence 2
1) GDP-mannose => GDP-4-dehydro-6-deoxy-D-mannose. GDP-mannose <=> GDP-4-dehydro-6-deoxy-D-mannose + H2O (R00888, EC 4.2.1.47). Catalysed by GDPmannose 4,6-dehydratase: AERYTH_14030.
2) GDP-4-dehydro-6-deoxy-D-mannose => GDP-L-fucose. GDP-L-fucose + NADP+ <=> GDP-4-dehydro-6-deoxy-D-mannose + NADPH + H+ (R05692, EC 1.1.1.271). Catalysed by GDP-L-fucose synthase: AERYTH_14035.

Further reactions
- D-Fructose => D-Fructose 6-phosphate. ATP + D-Fructose <=> ADP + D-Fructose 6-phosphate (R00760, EC 2.7.1.4). Catalysed by fructokinase: AERYTH_05600.
- D-Fructose 6-phosphate => D-Fructose 1,6-bisphosphate. ATP + D-Fructose 6-phosphate <=> ADP + D-Fructose 1,6-bisphosphate (R00756, EC 2.7.1.11). Catalysed by 6-phosphofructokinase 1: AERYTH_00285.
- D-Fructose 1,6-bisphosphate => D-Fructose 6-phosphate. D-Fructose 1,6-bisphosphate + H2O <=> D-Fructose 6-phosphate + Orthophosphate (R00762, EC 3.1.3.11). Catalysed by fructose-1,6-bisphosphatase II: AERYTH_12780.
- D-Fructose 1,6-bisphosphate <=> D-Glyceraldehyde 3-phosphate. D-Fructose 1,6-bisphosphate <=> Glycerone phosphate + D-Glyceraldehyde 3-phosphate (R01068, EC 4.1.2.13). Catalysed by fructose-bisphosphate aldolase, class II: AERYTH_13720.
- D-Glyceraldehyde 3-phosphate <=> Glycerone phosphate (R01015, EC 5.3.1.1). Catalysed by triosephosphate isomerase (TIM): AERYTH_09420.
- D-Fructose 1-phosphate <=> Glycerone phosphate + D-Glyceraldehyde (R02568, EC 4.1.2.13). Catalysed by fructose-bisphosphate aldolase, class II: AERYTH_13720.
- D-Fructose 1-phosphate => D-Fructose 1,6-bisphosphate. ATP + D-Fructose 1-phosphate <=> ADP + D-Fructose 1,6-bisphosphate (R13203, EC 2.7.1.56). Catalysed by 1-phosphofructokinase: AERYTH_02955.
- alpha-D-Glucose <=> D-Fructose (R00878, EC 5.3.1.5). Catalysed by xylose isomerase: AERYTH_09575.
- D-Sorbitol => alpha-D-Glucose. D-Sorbitol + Oxygen <=> alpha-D-Glucose + Hydrogen peroxide (R11620, EC 1.1.3.41). Catalysed by alditol oxidase: AERYTH_15315.
- L-Fuculose 1-phosphate => (S)-Lactaldehyde + Glycerone phosphate. L-Fuculose 1-phosphate <=> Glycerone phosphate + (S)-Lactaldehyde (R02262, EC 4.1.2.17). Catalysed by L-fuculose-phosphate aldolase: AERYTH_15970.
- D-Allose 6-phosphate <=> D-Allulose 6-phosphate (R09030, EC 5.3.1.6). Catalysed by ribose 5-phosphate isomerase B: AERYTH_04450.
- D-Mannitol 1-phosphate <=> Mannitol. D-Mannitol 1-phosphate + H2O <=> Mannitol + Orthophosphate (R02167, EC 3.1.3.22). Catalysed by mannitol-1-/sugar-/sorbitol-6-phosphatase: AERYTH_07140.

The pathway described above: Fructose and mannose metabolism - Aeromicrobium erythreum
KEGG pathway aer00051
Class: Metabolism > Carbohydrate metabolism

Modules complete in this genome
- GDP-L-Fuc biosynthesis, GDP-Man => GDP-L-Fuc (M01016)
- GDP-Man biosynthesis, Fru-6P => GDP-Man (M01000)
